A KEGG organism pathway
Organism: Flammeovirgaceae bacterium (Prokaryotes > Bacteria > Bacteroidota > unclassified Flammeovirgaceae)
The steps and any description are KEGG's general ones. This genome's genes are matched to them by orthology.

[Reactions]
  L-Methionine => S-Adenosyl-L-methionine. Orthophosphate + Diphosphate + S-Adenosyl-L-methionine <=> ATP + L-Methionine + H2O (R00177, EC 2.5.1.6). Catalysed by S-adenosylmethionine synthetase: D770_17390.
  cis-beta-D-Glucosyl-2-hydroxycinnamate => cis-2-Hydroxycinnamate. cis-beta-D-Glucosyl-2-hydroxycinnamate + H2O <=> cis-2-Hydroxycinnamate + D-Glucose (R04998, EC 3.2.1.21). Catalysed by beta-glucosidase: D770_00540, D770_13110, D770_13175, D770_15855, D770_25555, D770_26730; beta-glucosidase: D770_15880.

This pathway is Biosynthesis of various plant secondary metabolites - Flammeovirgaceae bacterium.
KEGG pathway fbt00999
Class: Metabolism > Biosynthesis of other secondary metabolites
